1,4-dihydroxy-2-naphthoate biosynthesis in Amycolatopsis suaedae

Class: Quinol/quinone metabolism. Proteins placed by automatic annotation (unreviewed entries).

Sub-pathway: 1,4-dihydroxy-2-naphthoate from chorismate
Step 2 of 7: 2-succinyl-5-enolpyruvyl-6-hydroxy-3-cyclohexene-1-carboxylic-acid synthase (EC 2.2.1.9). Genes: menD (EWH70_09865, A0A4Q7JAJ0)
  isochorismate + 2-oxoglutarate + H(+) = 5-enolpyruvoyl-6-hydroxy-2-succinyl-cyclohex-3-ene-1-carboxylate + CO2 [RHEA:25593]
Step 4 of 7: o-succinylbenzoate synthase (EC 4.2.1.113). Genes: menC (EWH70_22830, A0A4Q7J4Z2)
  (1R,6R)-6-hydroxy-2-succinyl-cyclohexa-2,4-diene-1-carboxylate = 2-succinylbenzoate + H2O [RHEA:10196]
Step 6 of 7: 1,4-dihydroxy-2-naphthoyl-CoA synthase (EC 4.1.3.36). Genes: menB (EWH70_09870, A0A4Q7JB27)
  2-succinylbenzoyl-CoA + H(+) = 1,4-dihydroxy-2-naphthoyl-CoA + H2O [RHEA:26562]

Not placed at a step:
Other members. Genes: menC (EWH70_24130, A0A4Q7J464)
